Type II secretion/Type IV pili in Pistricoccus aurantiacus CBA4606

Genome GCF_007954585.1 (Gammaproteobacteria); 16 of 27 orthologous groups present.

- FimT, Type IV pilus assembly protein FimT or FimU (COG4970): FGL86_RS06940 (WP_147186112.1, 162 aa)
- GspE, Type II secretion system/type IV pilus assembly ATPase GspE/PulE/PilB (COG2804): FGL86_RS15130 (WP_147185472.1, 584 aa)
- GspF, Type II secretion system/type IV pilus membrane platform protein GspF/PulF/PilC (COG1459): FGL86_RS15135 (WP_147185474.1, 409 aa)
- GspL, Type II secretion system/type IV pilus alignment protein GspL/PulL/PilM (COG4972): FGL86_RS02025 (WP_147183037.1, 356 aa)
- GspM, Type II secretion system/type IV pilus alignment protein GspM/PulM/PilN (COG3166): FGL86_RS02020 (WP_147183036.1, 183 aa)
- GspO, Type II secretion system/type IV prepilin peptidase GspO/PulO/PilD (COG1989): FGL86_RS15140 (WP_147185476.1, 291 aa)
- ComE, Type II secretion system/DNA uptake membrane channel ComE/HofQ (COG4796): FGL86_RS02005 (WP_246131709.1, 684 aa)
- PilO, Type II secretion system/type IV pilus alignment protein PilO (COG3167): FGL86_RS02015 (WP_147183035.1, 214 aa)
- FimV, Type IV pilus assembly protein FimV (COG3170): FGL86_RS14465 (WP_147185248.1, 1094 aa), FGL86_RS15590 (WP_147185613.1, 304 aa)
- PilA, Type IV pilus major pilin PilA (COG4969): FGL86_RS15125 (WP_147186232.1, 163 aa)
- PilE, Type IV pilus minor pilin/pseudopilin PilE (COG4968): FGL86_RS06965 (WP_147183897.1, 149 aa)
- PilF, Type IV pilus assembly pilotin PilF, contains TPR repeats (COG3063): FGL86_RS01070 (WP_147182863.1, 252 aa), FGL86_RS02765 (WP_246131711.1, 810 aa), FGL86_RS09215 (WP_147184285.1, 210 aa)
- PilT, Type IV pilus retraction ATPase PilT/PilU (COG2805): FGL86_RS05500 (WP_147183649.1, 344 aa)
- PilW, Type IV pilus minor pilin/pseudopilin PilW (COG4966): FGL86_RS06950 (WP_147183894.1, 322 aa)
- PilX, Type IV pilus assembly protein PilX (COG4726): FGL86_RS06955 (WP_147183895.1, 181 aa)
- PilY1, Type IV pilus tip-associated adhesin PilY1 (COG3419): FGL86_RS06960 (WP_147183896.1, 1113 aa)
Not found in this genome: EpsS (COG6003), GspC (COG3031), GspD (COG1450), GspN (COG6001), GspO (COG2165), GspS (COG6002), PulJ (COG4795), PilJ (COG6004), PilV (COG4967), PilX2 (COG6006), PilY2 (COG6005)
